Adenosylcobalamin biosynthesis in Deferribacter autotrophicus

Class: Cofactor biosynthesis. Proteins placed by automatic annotation (unreviewed entries).

Sub-pathway: cob(II)yrinate a,c-diamide from sirohydrochlorin (anaerobic route)
Step 6 of 10: cobalt-precorrin-5B (C(1))-methyltransferase (EC 2.1.1.195). Genes: cbiD (FHQ18_08885, A0A5A8F4B4)
  Co-precorrin-5B + S-adenosyl-L-methionine = Co-precorrin-6A + S-adenosyl-L-homocysteine [RHEA:26285]
Step 10 of 10: cobyrinate a,c-diamide synthase (glutamine-hydrolyzing) (EC 6.3.5.11). Genes: cbiA (FHQ18_08770, A0A5A8F7J0)
  cob(II)yrinate + 2 L-glutamine + 2 ATP + 2 H2O = cob(II)yrinate a,c diamide + 2 L-glutamate + 2 ADP + 2 phosphate + 2 H(+) [RHEA:26289]

Sub-pathway: adenosylcobalamin from cob(II)yrinate a,c-diamide
Step 2 of 7: corrinoid adenosyltransferase (EC 2.5.1.17). Genes: FHQ18_06710 (A0A5A8F2Q2)
  2 cob(II)alamin + reduced [electron-transfer flavoprotein] + 2 ATP = 2 adenosylcob(III)alamin + 2 triphosphate + oxidized [electron-transfer flavoprotein] + 3 H(+) [RHEA:28671]
  2 cob(II)yrinate a,c diamide + reduced [electron-transfer flavoprotein] + 2 ATP = 2 adenosylcob(III)yrinate a,c-diamide + 2 triphosphate + oxidized [electron-transfer flavoprotein] + 3 H(+) [RHEA:11528]
Step 5 of 7: adenosylcobinamide-phosphate guanylyltransferase (EC 2.7.7.62); adenosylcobinamide kinase (EC 2.7.1.156). Genes: cobU (FHQ18_08850, A0A5A8F5B2)
  adenosylcob(III)inamide phosphate + GTP + H(+) = adenosylcob(III)inamide-GDP + diphosphate [RHEA:22712]
  adenosylcob(III)inamide + GTP = adenosylcob(III)inamide phosphate + GDP + H(+) [RHEA:15765]
  adenosylcob(III)inamide + ATP = adenosylcob(III)inamide phosphate + ADP + H(+) [RHEA:15769]
Step 7 of 7: adenosylcobinamide-GDP ribazoletransferase (EC 2.7.8.26). Genes: cobS (FHQ18_08860, A0A5A8F303)
  alpha-ribazole 5'-phosphate + adenosylcob(III)inamide-GDP = adenosylcob(III)alamin 5'-phosphate + GMP + H(+) [RHEA:23560]
  alpha-ribazole + adenosylcob(III)inamide-GDP = adenosylcob(III)alamin + GMP + H(+) [RHEA:16049]

Not placed at a step:
Other members. Genes: cobJ (FHQ18_08905, A0A5A8F1R3), cobM (FHQ18_08895, A0A5A8F2Y3), cobK (FHQ18_08810, A0A5A8F2Z5), cbiE (FHQ18_08890, A0A5A8F336), cobD (FHQ18_08875, A0A5A8F3E4), FHQ18_08805 (A0A5A8F464), cobI (FHQ18_08800, A0A5A8F596), cobQ (FHQ18_08870, A0A5A8F7K4)
